Organism: Vigna radiata
Source: PlantRegMap
Method: promoter motif matches that lie in conserved elements or pass the FunTFBS conservation filter

Targets with a functional binding site (FunTFBS) (185):
Vradi02g05620, Vradi05g23050, Vradi0043s00040, Vradi05g20340, Vradi02g13470, Vradi0007s00730, Vradi0183s00180, Vradi03g07600, Vradi05g16620, Vradi0421s00020, Vradi0007s00710, Vradi03g08390, Vradi03g06720, Vradi08g21120, Vradi0393s00120, Vradi07g21390, Vradi02g03360, Vradi11g01220, Vradi08g21340, Vradi04g09280, Vradi06g08660, Vradi04g02000, Vradi09g00080, Vradi05g09090, Vradi11g02150,
Vradi10g13160, Vradi08g13020, Vradi11g09350, Vradi06g14670, Vradi11g05760, Vradi0384s00040, Vradi10g06640, Vradi04g09520, Vradi04g02810, Vradi07g26690, Vradi08g03080, Vradi02g04700, Vradi0292s00150, Vradi08g02810, Vradi09g05630, Vradi06g09750, Vradi0330s00010, Vradi0153s00440, Vradi04g10540, Vradi02g14330, Vradi05g19940, Vradi02g01380, Vradi0443s00040, Vradi03g00250, Vradi06g13560,
Vradi06g16530, Vradi08g02760, Vradi08g01760, Vradi01g05750, Vradi03g05490, Vradi0153s00100, Vradi09g08230, Vradi10g03270, Vradi07g13290, Vradi05g13950, Vradi08g18870, Vradi07g02810, Vradi11g07550, Vradi0165s00140, Vradi01g04470, Vradi10g05520, Vradi01g14140, Vradi07g28240, Vradi05g02160, Vradi01g00850, Vradi06g10260, Vradi07g19400, Vradi0007s01750, Vradi07g01380, Vradi06g04240,
Vradi11g04870, Vradi06g00510, Vradi08g19370, Vradi09g00390, Vradi05g05950, Vradi07g24640, Vradi01g02730, Vradi09g01220, Vradi09g03110, Vradi0293s00090, Vradi04g09220, Vradi0361s00090, Vradi06g09410, Vradi0165s00040, Vradi02g13080, Vradi08g17780, Vradi05g07430, Vradi05g21020, Vradi09g04090, Vradi08g17830, Vradi07g27980, Vradi0190s00250, Vradi06g00970, Vradi11g12130, Vradi01g09370,
Vradi03g02660, Vradi0051s00540, Vradi05g17360, Vradi11g00490, Vradi07g27740, Vradi02g06020, Vradi0007s00430, Vradi09g03680, Vradi07g09030, Vradi11g03750, Vradi06g04480, Vradi0100s00390, Vradi07g08320, Vradi04g10590, Vradi09g00880, Vradi08g11030, Vradi07g24110, Vradi07g20100, Vradi09g05960, Vradi07g03170, Vradi02g00540, Vradi05g23540, Vradi07g08740, Vradi07g23220, Vradi09g05280,
Vradi03g00040, Vradi07g31420, Vradi06g05550, Vradi05g09990, Vradi05g01180, Vradi06g07050, Vradi07g21760, Vradi04g09250, Vradi04g03060, Vradi04g01820, Vradi03g08070, Vradi08g18690, Vradi11g00940, Vradi09g03950, Vradi07g16260, Vradi05g13900, Vradi09g09460, Vradi0352s00030, Vradi05g23400, Vradi04g04990, Vradi0374s00020, Vradi10g06200, Vradi05g01890, Vradi08g12630, Vradi11g00930,
Vradi07g10270, Vradi0048s00670, Vradi04g09860, Vradi10g12700, Vradi05g12520, Vradi0401s00080, Vradi0259s00090, Vradi0349s00060, Vradi09g00150, Vradi04g06020, Vradi05g20020, Vradi05g15960, Vradi08g06040, Vradi08g12120, Vradi04g01620, Vradi07g24370, Vradi07g01460, Vradi06g04960, Vradi11g05050, Vradi09g02820, Vradi03g10270, Vradi06g15040, Vradi03g07900, Vradi0239s00050, Vradi02g05470,
Vradi0007s01710, Vradi07g25050, Vradi06g04700, Vradi04g09460, Vradi03g07880, Vradi0324s00010, Vradi09g05610, Vradi06g13440, Vradi09g01190, Vradi03g03520

Targets with a motif in a conserved element (188):
Vradi0401s00120 Vradi04g11110 Vradi04g09670 Vradi11g03400 Vradi10g07430 Vradi04g02280 Vradi0083s01010 Vradi01g08620 Vradi09g06370 Vradi0183s00150 Vradi0289s00110 Vradi07g15400 Vradi11g07610 Vradi07g15370 Vradi08g21700 Vradi07g23200 Vradi0122s00310 Vradi07g25370 Vradi06g16900 Vradi09g06950 Vradi09g01060 Vradi05g19620 Vradi11g05130 Vradi01g10500 Vradi0023s00610
Vradi07g20030 Vradi05g21900 Vradi05g13790 Vradi06g15030 Vradi06g04420 Vradi08g21410 Vradi11g08360 Vradi07g21940 Vradi02g03180 Vradi06g00660 Vradi03g00360 Vradi11g10260 Vradi02g02010 Vradi11g02700 Vradi07g28630 Vradi05g02870 Vradi06g12350 Vradi03g09590 Vradi0083s00380 Vradi03g02180 Vradi11g02660 Vradi11g03900 Vradi0279s00050 Vradi01g14450 Vradi04g10770
Vradi0167s00210 Vradi08g19220 Vradi0007s02300 Vradi11g07660 Vradi07g20980 Vradi08g15220 Vradi07g23420 Vradi0083s00810 Vradi08g11910 Vradi01g08610 Vradi05g00350 Vradi11g11480 Vradi11g08520 Vradi07g11800 Vradi07g11440 Vradi05g00340 Vradi02g01860 Vradi09g04300 Vradi10g00930 Vradi11g10220 Vradi01g04230 Vradi08g15390 Vradi09g05130 Vradi07g26420 Vradi06g05890
Vradi03g00840 Vradi07g22160 Vradi03g00070 Vradi05g08470 Vradi08g20800 Vradi10g12060 Vradi09g03460 Vradi05g11150 Vradi0083s01090 Vradi08g15890 Vradi0284s00080 Vradi02g07610 Vradi03g06960 Vradi08g16370 Vradi02g11390 Vradi08g09440 Vradi07g30690 Vradi02g09120 Vradi02g13640 Vradi0149s00130 Vradi07g30050 Vradi11g04790 Vradi05g21500 Vradi05g13660 Vradi07g04060
Vradi0228s00020 Vradi0051s00430 Vradi08g16180 Vradi05g08860 Vradi01g01140 Vradi11g11340 Vradi06g15010 Vradi07g17700 Vradi05g11190 Vradi07g23490 Vradi0083s01200 Vradi05g18090 Vradi0365s00030 Vradi01g07910 Vradi11g05190 Vradi06g16470 Vradi11g04060 Vradi11g04560 Vradi05g17190 Vradi02g09660 Vradi11g04830 Vradi0253s00050 Vradi08g21550 Vradi0007s00130 Vradi01g10450
Vradi07g27090 Vradi02g08100 Vradi03g03040 Vradi11g07820 Vradi05g11180 Vradi02g09350 Vradi11g09600 Vradi05g04110 Vradi0023s00240 Vradi06g04110 Vradi07g29110 Vradi05g09590 Vradi01g11140 Vradi07g27500 Vradi01g04730 Vradi0086s00550 Vradi06g04670 Vradi08g11920 Vradi06g15160 Vradi02g03550 Vradi08g23340 Vradi02g14560 Vradi02g05840 Vradi08g09780 Vradi04g00160
Vradi08g16170 Vradi03g06780 Vradi03g06230 Vradi0215s00360 Vradi08g13880 Vradi03g08310 Vradi08g06530 Vradi0396s00020 Vradi01g10530 Vradi0270s00030 Vradi04g05130 Vradi07g30900 Vradi03g03830 Vradi02g03280 Vradi07g17430 Vradi0043s00740 Vradi02g05490 Vradi0131s00050 Vradi05g13600 Vradi01g10730 Vradi10g11450 Vradi08g08810 Vradi11g05020 Vradi0233s00090 Vradi08g18170
Vradi04g02010 Vradi02g01490 Vradi07g16080 Vradi04g06240 Vradi11g06620 Vradi10g00340 Vradi11g12640 Vradi02g04290 Vradi03g03810 Vradi07g07330 Vradi06g06550 Vradi0051s00180 Vradi06g02520

Regulon: Vradi11g07760 targets
